Biotin biosynthesis in Sinobaca qinghaiensis

Class: Cofactor biosynthesis. Proteins placed by automatic annotation (unreviewed entries).

Sub-pathway: biotin from 7,8-diaminononanoate
Step 2 of 2: biotin synthase (EC 2.8.1.6). Genes: bioB (ATL39_0100, A0A419V768)
  (4R,5S)-dethiobiotin + (sulfur carrier)-SH + 2 reduced [2Fe-2S]-[ferredoxin] + 2 S-adenosyl-L-methionine = (sulfur carrier)-H + biotin + 2 5'-deoxyadenosine + 2 L-methionine + 2 oxidized [2Fe-2S]-[ferredoxin] [RHEA:22060]
